Peptidoglycan biosynthesis - Geothrix sp. PMB-07
KEGG pathway gep00550
Organism: Geothrix sp. PMB-07 (Prokaryotes > Bacteria > Acidobacteriota > Geothrix)
Genes are placed on KEGG's reference pathway by orthology. The organism may not use every step.
Only part of this genome's gene assignments is listed here.
Class: Metabolism > Glycan biosynthesis and metabolism

Reactions:
- UDP-N-acetyl-alpha-D-glucosamine => UDP-N-acetyl-3-(1-carboxyvinyl)-D-glucosamine. Phosphoenolpyruvate + UDP-N-acetyl-alpha-D-glucosamine <=> UDP-N-acetyl-3-(1-carboxyvinyl)-D-glucosamine + Orthophosphate (R00660, EC 2.5.1.7). Catalysed by UDP-N-acetylglucosamine 1-carboxyvinyltransferase: murA (Q9293_15370).
- UDP-N-acetyl-3-(1-carboxyvinyl)-D-glucosamine => UDP-N-acetylmuramate. UDP-N-acetylmuramate + NAD+ <=> UDP-N-acetyl-3-(1-carboxyvinyl)-D-glucosamine + NADH + H+ (R03191, EC 1.3.1.98). Catalysed by UDP-N-acetylmuramate dehydrogenase: murB (Q9293_16190).
- UDP-N-acetylmuramoyl-L-alanine => UDP-N-acetylmuramoyl-L-alanyl-D-glutamate. ATP + UDP-N-acetylmuramoyl-L-alanine + D-Glutamate <=> ADP + Orthophosphate + UDP-N-acetylmuramoyl-L-alanyl-D-glutamate (R02783, EC 6.3.2.9). Catalysed by UDP-N-acetylmuramoylalanine--D-glutamate ligase: murD (Q9293_10735).
- UDP-N-acetylmuramoyl-L-alanyl-gamma-D-glutamyl-L-lysine + D-Alanyl-D-alanine => UDPMurNAc(oyl-L-Ala-D-gamma-Glu-L-Lys-D-Ala-D-Ala). ATP + UDP-N-acetylmuramoyl-L-alanyl-gamma-D-glutamyl-L-lysine + D-Alanyl-D-alanine <=> ADP + Orthophosphate + UDPMurNAc(oyl-L-Ala-D-gamma-Glu-L-Lys-D-Ala-D-Ala) (R04573, EC 6.3.2.10). Catalysed by UDP-N-acetylmuramoyl-tripeptide--D-alanyl-D-alanine ligase: murF (Q9293_10750).
- UDPMurNAc(oyl-L-Ala-D-gamma-Glu-L-Lys-D-Ala-D-Ala) + di-trans,poly-cis-Undecaprenyl phosphate => MurAc(oyl-L-Ala-D-gamma-Glu-L-Lys-D-Ala-D-Ala)-diphospho-undecaprenol. UDPMurNAc(oyl-L-Ala-D-gamma-Glu-L-Lys-D-Ala-D-Ala) + di-trans,poly-cis-Undecaprenyl phosphate <=> UMP + MurAc(oyl-L-Ala-D-gamma-Glu-L-Lys-D-Ala-D-Ala)-diphospho-undecaprenol (R05629, EC 2.7.8.13). Catalysed by phospho-N-acetylmuramoyl-pentapeptide-transferase: mraY (Q9293_10745).
- UDP-N-acetylmuramoyl-L-alanyl-D-glutamate => UDP-N-acetylmuramoyl-L-alanyl-gamma-D-glutamyl-meso-2,6-diaminopimelate. ATP + UDP-N-acetylmuramoyl-L-alanyl-D-glutamate + meso-2,6-Diaminoheptanedioate <=> ADP + Orthophosphate + UDP-N-acetylmuramoyl-L-alanyl-gamma-D-glutamyl-meso-2,6-diaminopimelate (R02788, EC 6.3.2.13). Catalysed by UDP-N-acetylmuramoyl-L-alanyl-D-glutamate--2,6-diaminopimelate ligase: Q9293_10760.
- UDP-N-acetylmuramoyl-L-alanyl-gamma-D-glutamyl-meso-2,6-diaminopimelate + D-Alanyl-D-alanine => UDP-N-acetylmuramoyl-L-alanyl-D-glutamyl-6-carboxy-L-lysyl-D-alanyl-D-alanine. ATP + UDP-N-acetylmuramoyl-L-alanyl-gamma-D-glutamyl-meso-2,6-diaminopimelate + D-Alanyl-D-alanine <=> ADP + Orthophosphate + UDP-N-acetylmuramoyl-L-alanyl-D-glutamyl-6-carboxy-L-lysyl-D-alanyl-D-alanine (R04617, EC 6.3.2.10). Catalysed by UDP-N-acetylmuramoyl-tripeptide--D-alanyl-D-alanine ligase: murF.
- UDP-N-acetylmuramoyl-L-alanyl-D-glutamyl-6-carboxy-L-lysyl-D-alanyl-D-alanine + di-trans,poly-cis-Undecaprenyl phosphate => Undecaprenyl-diphospho-N-acetylmuramoyl-L-alanyl-D-glutamyl-meso-2,6-diaminopimeloyl-D-alanyl-D-alanine. UDP-N-acetylmuramoyl-L-alanyl-D-glutamyl-6-carboxy-L-lysyl-D-alanyl-D-alanine + di-trans,poly-cis-Undecaprenyl phosphate <=> UMP + Undecaprenyl-diphospho-N-acetylmuramoyl-L-alanyl-D-glutamyl-meso-2,6-diaminopimeloyl-D-alanyl-D-alanine (R05630, EC 2.7.8.13). Catalysed by phospho-N-acetylmuramoyl-pentapeptide-transferase: mraY.
- UDP-N-acetyl-3-(1-carboxyvinyl)-D-glucosamine => UDP-N-acetylmuramate. UDP-N-acetylmuramate + NADP+ <=> UDP-N-acetyl-3-(1-carboxyvinyl)-D-glucosamine + NADPH + H+ (R03192, EC 1.3.1.98). Catalysed by UDP-N-acetylmuramate dehydrogenase: murB.
- trans,trans-Farnesyl diphosphate => di-trans,poly-cis-Undecaprenyl diphosphate. trans,trans-Farnesyl diphosphate + 8 Isopentenyl diphosphate <=> di-trans,poly-cis-Undecaprenyl diphosphate + 8 Diphosphate (R06447, EC 2.5.1.31). Catalysed by undecaprenyl diphosphate synthase: uppS (Q9293_18350).

Other genes on the map:
- ftsW (Q9293_08210): putative lipid II flippase FtsW [K03588; EC 2.4.99.28]
- mtgA (Q9293_09610): peptidoglycan glycosyltransferase [K03814; EC 2.4.99.28]
- Q9293_11025: PBP1A family penicillin-binding protein [K05366; EC 2.4.99.28, 3.4.16.4]
- mrdA (Q9293_01225): penicillin-binding protein 2 [K05515; EC 3.4.16.4]
- rodA (Q9293_01230): peptidoglycan glycosyltransferase [K05837; EC 2.4.99.28]
